Organism: Drosophila ananassae. Proteins placed by automatic annotation (unreviewed entries).

Sub-pathway: D-glucuronate from myo-inositol
Step 1 of 1: inositol oxygenase (EC 1.13.99.1). Genes: Dana\GF24808 (GF24808, B3M7V4)
  myo-inositol + O2 = D-glucuronate + H2O + H(+) [RHEA:23696]

Pathway: myo-inositol degradation into D-glucuronate (polyol metabolism) in Drosophila ananassae.
